Acetyl-CoA biosynthesis in Pseudonocardia benzenivorans CB1190

Class: Metabolic intermediate biosynthesis. Proteins placed by automatic annotation (unreviewed entries).

Sub-pathway: acetyl-CoA from acetate
Step 1 of 2: acetate kinase (EC 2.7.2.1). Genes: ackA (Psed_4838, F4CJV9)
  acetate + ATP = acetyl phosphate + ADP [RHEA:11352]
